Nucleotide excision repair - Cupriavidus oxalaticus
KEGG pathway cox03420
Organism: Cupriavidus oxalaticus (Prokaryotes > Bacteria > Betaproteobacteria > Cupriavidus)
Derived from the reference map by orthology, which does not show that the pathway is active here.
Class: Genetic Information Processing > Replication and repair

[Genes]
* mfd (E0W60_17195): transcription-repair coupling factor [K03723; EC 5.6.2.4]
* uvrA (E0W60_12565): excinuclease ABC subunit UvrA [K03701]
* uvrA (E0W60_01980): excinuclease ABC subunit A [K03701]
* uvrB (E0W60_16010): excinuclease ABC subunit UvrB [K03702]
* uvrC (E0W60_22070): excinuclease ABC subunit UvrC [K03703]
* E0W60_12110: ATP-dependent helicase [K03657; EC 5.6.2.4]
* E0W60_23005: DNA helicase II [K03657; EC 5.6.2.4]
* polA (E0W60_22960): DNA polymerase I [K02335; EC 2.7.7.7]
* ligA (E0W60_19985): NAD-dependent DNA ligase LigA [K01972; EC 6.5.1.2]
* E0W60_00450: ATP-dependent DNA helicase [K10844; EC 5.6.2.3]
